Organism: Plasmodium vinckei petteri. Proteins placed by automatic annotation (unreviewed entries).

Sub-pathway: D-glyceraldehyde 3-phosphate and glycerone phosphate from D-glucose
Step 1 of 4: hexokinase (EC 2.7.1.1). Genes: PVPCR_1102320 (W7APK3)
  a D-hexose + ATP = a D-hexose 6-phosphate + ADP + H(+) [RHEA:22740]
  D-fructose + ATP = D-fructose 6-phosphate + ADP + H(+) [RHEA:16125]
Step 2 of 4: glucose-6-phosphate isomerase (EC 5.3.1.9). Genes: pgi (PVPCR_0801130, W7AEX5)
  alpha-D-glucose 6-phosphate = beta-D-fructose 6-phosphate [RHEA:11816]
Step 3 of 4: 6-phosphofructokinase (EC 2.7.1.11); diphosphate--fructose-6-phosphate 1-phosphotransferase (EC 2.7.1.90). Genes: PVPCR_0801580 (W7AL13)
  beta-D-fructose 6-phosphate + ATP = beta-D-fructose 1,6-bisphosphate + ADP + H(+) [RHEA:16109]
  beta-D-fructose 6-phosphate + diphosphate = beta-D-fructose 1,6-bisphosphate + phosphate + H(+) [RHEA:13613]
Step 4 of 4: fructose-bisphosphate aldolase (EC 4.1.2.13). Genes: PVPCR_1301320 (A0A6V7TB29)
  beta-D-fructose 1,6-bisphosphate = D-glyceraldehyde 3-phosphate + dihydroxyacetone phosphate [RHEA:14729]

Sub-pathway: D-glyceraldehyde 3-phosphate from glycerone phosphate
Step 1 of 1: triose-phosphate isomerase (EC 5.3.1.1). Genes: PVPCR_1300860 (W7AHS5), PVPCR_1000840 (A0A6V7T3L5)
  D-glyceraldehyde 3-phosphate = dihydroxyacetone phosphate [RHEA:18585]

Sub-pathway: pyruvate from D-glyceraldehyde 3-phosphate
Step 1 of 5: glyceraldehyde-3-phosphate dehydrogenase (phosphorylating) (EC 1.2.1.12); glyceraldehyde-3-phosphate dehydrogenase (NAD(P)(+)) (phosphorylating) (EC 1.2.1.59). Genes: PVPCR_1303110 (W7ADW4)
  D-glyceraldehyde 3-phosphate + phosphate + NAD(+) = (2R)-3-phospho-glyceroyl phosphate + NADH + H(+) [RHEA:10300]
Step 2 of 5: phosphoglycerate kinase (EC 2.7.2.3). Genes: PVPCR_0802290 (W7AL92)
  (2R)-3-phosphoglycerate + ATP = (2R)-3-phospho-glyceroyl phosphate + ADP [RHEA:14801]
Step 4 of 5: phosphopyruvate hydratase (EC 4.2.1.11). Genes: PVPCR_1201530 (W7AVG5)
  (2R)-2-phosphoglycerate = phosphoenolpyruvate + H2O [RHEA:10164]
Step 5 of 5: pyruvate kinase (EC 2.7.1.40). Genes: PVPCR_1102600 (W7B5W7)
  pyruvate + ATP = phosphoenolpyruvate + ADP + H(+) [RHEA:18157]

Not placed at a step:
Other members. Genes: PVPCR_0503510 (W7ADY8), PVPCR_0902600 (W7ANK7)

Pathway: glycolysis (carbohydrate degradation) in Plasmodium vinckei petteri.
